Organism: Melittangium boletus DSM 14713. Proteins placed by automatic annotation (unreviewed entries).

Sub-pathway: protein N(6)-(lipoyl)lysine from octanoyl-[acyl-carrier-protein]
Step 1 of 2: lipoyl(octanoyl) transferase (EC 2.3.1.181). Genes: lipB (MEBOL_006205, A0A250IP54)
  octanoyl-[ACP] + L-lysyl-[protein] = N(6)-octanoyl-L-lysyl-[protein] + holo-[ACP] + H(+) [RHEA:17665]
Step 2 of 2: lipoyl synthase (EC 2.8.1.8). Genes: lipA (MEBOL_006202, A0A250IN77)
  [[Fe-S] cluster scaffold protein carrying a second [4Fe-4S](2+) cluster] + N(6)-octanoyl-L-lysyl-[protein] + 2 oxidized [2Fe-2S]-[ferredoxin] + 2 S-adenosyl-L-methionine + 4 H(+) = [[Fe-S] cluster scaffold protein] + N(6)-[(R)-dihydrolipoyl]-L-lysyl-[protein] + 4 Fe(3+) + 2 hydrogen sulfide + 2 5'-deoxyadenosine + 2 L-methionine + 2 reduced [2Fe-2S]-[ferredoxin] [RHEA:16585]

Pathway: protein lipoylation via endogenous pathway (protein modification) in Melittangium boletus DSM 14713.
